A KEGG organism pathway
Organism: Herbaspirillum rubrisubalbicans (Prokaryotes > Bacteria > Betaproteobacteria > Herbaspirillum)
The steps and any description are KEGG's general ones. This genome's genes are matched to them by orthology.

## Genes
* secY (Hrubri_0147): preprotein translocase subunit SecY [K03076]
* secE (Hrubri_0113): preprotein translocase SecE subunit transmembrane protein [K03073]
* Hrubri_1637: Preprotein translocase subunit SecG protein [K03075]
* secD (Hrubri_1054): export membrane SecD transmembrane protein [K03072]
* secF (Hrubri_1055): preprotein translocase subunit SecF protein [K03074]
* yajC (Hrubri_1053): preprotein translocase transmembrane protein [K03210]
* yidC (Hrubri_4262): inner-membrane transmembrane protein [K03217]
* secA (Hrubri_0322): preprotein translocase SecA subunit [K03070; EC 7.4.2.8]
* secB (Hrubri_0175): preprotein translocase subunit SecB [K03071]
* ffh (Hrubri_0353): signal recognition particle subunit SRP54 protein [K03106; EC 3.6.5.4]
* ftsY (Hrubri_4078): signal recognition particle GTPase involved in cell division protein [K03110]
* tatA (Hrubri_4017): Sec-independent protein translocase protein [K03116]
* tatB (Hrubri_4016): Sec-independent protein translocase protein [K03117]
* tatC (Hrubri_4015): Sec-independent protein translocase protein [K03118]
* lepB (Hrubri_1819): signal peptidase I (SPase I) family protein [K03100; EC 3.4.21.89]
* lepB (Hrubri_2160): signal peptidase I (SPase I) family protein [K03100; EC 3.4.21.89]
* lspA (Hrubri_1223): lipoprotein signal peptidase [K03101; EC 3.4.23.36]

The pathway described above: Protein export - Herbaspirillum rubrisubalbicans
KEGG pathway hrb03060
Class: Genetic Information Processing > Folding, sorting and degradation
